EMBL GEMs Deinococcus puniceus DY1: Transport, extracellular
Organism: Deinococcus puniceus DY1
26 reactions and 10 genes.
The model file names no subsystems; reactions are grouped by the subsystem or pathway that their identifiers have in BiGG, VMH, KEGG or MetaCyc, so a group may be only a fragment of its pathway.

1. Acetoacetate transport via proton symport
   Acetoacetate [extracellular space] + H+ [extracellular space] ⇌ Acetoacetate [cytosol] + H+ [cytosol]

2. Acetaldehyde reversible transport
   Acetaldehyde [extracellular space] ⇌ Acetaldehyde [cytosol]
   Genes: none (spontaneous)

3. ARGtiDF
   L-Arginine [extracellular space] ⇌ L-Arginine [cytosol]
   Genes: WP_064013648.1

4. Benzoate transport (diffusion)
   Benzoate [extracellular space] ⇌ Benzoate [cytosol]
   Genes: none (spontaneous)

5. CO2 transporter via diffusion
   CO2 [extracellular space] ⇌ CO2 [cytosol]
   Genes: none (spontaneous)

6. M-diaminopimelic acid ABC transport
   ATP [cytosol] + H2O [cytosol] + Meso-2,6-Diaminoheptanedioate [extracellular space] → Meso-2,6-Diaminoheptanedioate [cytosol] + ADP [cytosol] + H+ [cytosol] + Phosphate [cytosol]

7. Deoxyribose transport via ABC system
   ATP [cytosol] + H2O [cytosol] + Deoxyribose [extracellular space] → ADP [cytosol] + H+ [cytosol] + Phosphate [cytosol] + Deoxyribose [cytosol]

8. Ethanolamine transport via diffusion  extracellular
   Ethanolamine [extracellular space] ⇌ Ethanolamine [cytosol]

9. Glyceraldehyde facilitated diffusion
   D-Glyceraldehyde [extracellular space] ⇌ D-Glyceraldehyde [cytosol]
   Genes: WP_064014274.1

10. Glycerol transport via channel
   Glycerol [cytosol] ⇌ Glycerol [extracellular space]
   Genes: WP_064014274.1

11. H2O transport via diffusion
   H2O [extracellular space] ⇌ H2O [cytosol]
   Genes: WP_064014274.1 (can also be spontaneous)

12. H2St
   Hydrogen sulfide [extracellular space] ⇌ Hydrogen sulfide [cytosol]
   Genes: none (spontaneous)

13. Potassium reversible transport  via proton symport
   H+ [extracellular space] + Potassium [extracellular space] → H+ [cytosol] + Potassium [cytosol]
   Genes: WP_064015475.1 or (WP_064015475.1 and WP_064016039.1)

14. LYStiDF
   L-Lysine [extracellular space] ⇌ L-Lysine [cytosol]
   Genes: WP_064013648.1

15. Maltotetraose transport via ABC system, EC 3.6.3
   ATP [cytosol] + H2O [cytosol] + Maltotetraose [extracellular space] → ADP [cytosol] + H+ [cytosol] + Maltotetraose [cytosol] + Phosphate [cytosol]
   Genes: WP_064014794.1 and WP_064014795.1 and WP_082869720.1

16. Nicotinic acid transport
   Nicotinate [extracellular space] → Nicotinate [cytosol]

17. Sodium proton antiporter  HNA is 11
   Sodium [cytosol] + H+ [extracellular space] → H+ [cytosol] + Sodium [extracellular space]
   Genes: WP_064016012.1

18. Ammonia reversible transport
   Ammonium [extracellular space] ⇌ Ammonium [cytosol]
   Genes: WP_064013789.1 (can also be spontaneous)

19. NMN transport via NMN glycohydrolase, EC 3.2.2.14
   H2O [cytosol] + NMN [extracellular space] → H+ [cytosol] + Nicotinamide [cytosol] + Alpha-D-Ribose 5-phosphate [cytosol]

20. O2 transport  diffusion
   O2 [extracellular space] ⇌ O2 [cytosol]
   Genes: none (spontaneous)

21. Ornithine transport via diffusion
   Ornithine [extracellular space] ⇌ Ornithine [cytosol]
   Genes: WP_064013648.1

22. Pantothenate reversible transport via proton symport
   H+ [extracellular space] + (R)-Pantothenate [extracellular space] ⇌ H+ [cytosol] + (R)-Pantothenate [cytosol]

23. Pyridoxine transport via diffusion
   Pyridoxine [extracellular space] ⇌ Pyridoxine [cytosol]

24. SO4t4 2
   2 Sodium [extracellular space] + Sulfate [extracellular space] → 2 Sodium [cytosol] + Sulfate [cytosol]
   Genes: WP_064014843.1

25. Spermidine transport out via proton antiport
   Spermidine [cytosol] + H+ [extracellular space] → H+ [cytosol] + Spermidine [extracellular space]

26. Urea transport via facilitate diffusion
   Urea [extracellular space] ⇌ Urea [cytosol]
   Genes: WP_064014274.1